Organism: Pantoea agglomerans. Proteins placed by automatic annotation (unreviewed entries).

Member: N-acetylmuramic acid 6-phosphate etherase (EC 4.2.1.126). Genes: murQ (NCTC9381_04867, A0A379ALU6)
  N-acetyl-D-muramate 6-phosphate + H2O = N-acetyl-D-glucosamine 6-phosphate + (R)-lactate [RHEA:26410]

Pathway: N-acetylmuramate degradation (amino-sugar metabolism) in Pantoea agglomerans.
